Enzyme classification > EC_1 oxidoreductases > EC_1.8 oxidoreductase acting on sulfur group of donor
Malus domestica, MapMan bin assignment (PLAZA 5.0)

Identifier: 50.1.8
Parent bin: Enzyme classification > EC_1 oxidoreductases

Genes assigned to this bin (3):
- MD01G1182900
- MD04G1132300
- MD05G1250400
